RNA degradation - Sulfurospirillum barnesii
KEGG pathway sba03018
Organism: Sulfurospirillum barnesii (Prokaryotes > Bacteria > Campylobacterota > Sulfurospirillum)
The steps and any description are KEGG's general ones. This genome's genes are matched to them by orthology.
Class: Genetic Information Processing > Folding, sorting and degradation

[Genes]
  Sulba_1440: NTP pyrophosphohydrolase [K08311; EC 3.6.1.-]
  Sulba_2473: enolase [K01689; EC 4.2.1.11]
  Sulba_0654: polyribonucleotide nucleotidyltransferase (polynucleotide phosphorylase) [K00962; EC 2.7.7.8]
  Sulba_0504: DNA/RNA helicase, superfamily II [K11927; EC 5.6.2.7]
  Sulba_1586: DNA/RNA helicase, superfamily II [K11927; EC 5.6.2.7]
  Sulba_1947: DNA/RNA helicase, superfamily II [K11927; EC 5.6.2.7]
  Sulba_0922: exoribonuclease R [K12573; EC 3.1.13.1]
  Sulba_2264: DNA/RNA helicase, superfamily II [K05592; EC 5.6.2.7]
  Sulba_1583: ATP-dependent DNA helicase RecQ [K03654; EC 5.6.2.4]
  Sulba_0488: transcription termination factor Rho [K03628]
  Sulba_0940: hypothetical protein [K18682; EC 3.1.-.-]
  Sulba_0081: hypothetical protein [K12574; EC 3.1.-.-]
  Sulba_1420: chaperone protein DnaK [K04043]
  Sulba_0831: chaperonin GroL [K04077; EC 5.6.1.7]
  Sulba_1670: polyphosphate kinase 1 [K00937; EC 2.7.4.1]
  Sulba_1418: polyphosphate kinase 2, PA0141 family [K22468; EC 2.7.4.34]
